Protein lipoylation via endogenous pathway in Sphaerobolus stellatus SS14

Class: Protein modification. Proteins placed by automatic annotation (unreviewed entries).

Sub-pathway: protein N(6)-(lipoyl)lysine from octanoyl-[acyl-carrier-protein]
Step 1 of 2: lipoyl(octanoyl) transferase (EC 2.3.1.181). Genes: M422DRAFT_171147 (A0A0C9V670)
  octanoyl-[ACP] + L-lysyl-[protein] = N(6)-octanoyl-L-lysyl-[protein] + holo-[ACP] + H(+) [RHEA:17665]

Not placed at a step:
Other members. Genes: M422DRAFT_171237 (A0A0C9V674)
